Type II secretion/Type IV pili in Neomicrococcus aestuarii B18

Genome GCF_001887245.1 (Actinomycetota); 1 of 27 orthologous groups present.

- GspO, Type II secretion system/type IV prepilin peptidase GspO/PulO/PilD (COG1989): BHE16_RS05210 (WP_232318090.1, 173 aa)
Not found in this genome: EpsS (COG6003), FimT (COG4970), GspC (COG3031), GspD (COG1450), GspE (COG2804), GspF (COG1459), GspL (COG4972), GspM (COG3166), GspN (COG6001), GspO (COG2165), GspS (COG6002), ComE (COG4796), PulJ (COG4795), PilO (COG3167), FimV (COG3170), PilA (COG4969), PilE (COG4968), PilF (COG3063), PilJ (COG6004), PilT (COG2805), PilV (COG4967), PilW (COG4966), PilX (COG4726), PilY1 (COG3419), PilX2 (COG6006), PilY2 (COG6005)
